phospholipases

Organism: Quercus suber
Source: CorkoakCyc enzyme list, placed on PMN pathways by enzyme name (computationally predicted pathway/genome database)

Reactions in order:
1. a 1-phosphatidyl-1D-myo-inositol 4,5-bisphosphate + H2O => a 1,2-diacyl-sn-glycerol + D-myo-inositol (1,4,5)-trisphosphate + H+ (EC 3.1.4.11; 3.1.4.11-RXN)
   enzyme: 1-phosphatidylinositol-4,5-bisphosphate phosphodiesterase, encoded by LOC112021899, LOC112023169, LOC112023496, LOC111994529, LOC111994570, LOC112009107, LOC111996128, LOC112011957, LOC112012805, LOC112014463, LOC111989092
2. a phosphatidylcholine + H2O => phosphocholine + a 1,2-diacyl-sn-glycerol + H+ (EC 3.1.4.3; PHOSPHOLIPASE-C-RXN)
   enzyme: phosphatidylcholine phosphohydrolase, encoded by LOC112004797, LOC112006443, LOC111995345, LOC112010220, LOC112011573, LOC112000659, LOC112037915, LOC111988892
3. a phosphatidylcholine + H2O => a 1-lysophosphatidylcholine + a fatty acid + H+ (EC 3.1.1.32; PHOSPHOLIPASE-A1-RXN)
   enzyme: phospholipase A1, encoded by LOC112017373, LOC112003877, LOC111990446, LOC112018476, LOC112004300, LOC112019863, LOC112006738, LOC112022173, LOC112022174, LOC112007576, LOC112008160, LOC112008161, LOC112008484, LOC111994819, LOC111995482, LOC112010107, LOC111997229, LOC112032692, LOC111984655, LOC112033223, LOC112011933, LOC112033345, LOC111984813, LOC112012518, LOC112034744, LOC112034747, LOC112034756, LOC112036217, LOC112013851, LOC112037713, LOC111987373, LOC112037959, LOC111988018, LOC112038903
4. a phosphatidylcholine + H2O => a 2-lysophosphatidylcholine + a fatty acid + H+ (EC 3.1.1.4; PHOSPHOLIPASE-A2-RXN)
   enzyme: phosphatidylcholine sn-2 acylhydrolase, encoded by LOC112016375, LOC112017373, LOC111990606, LOC112005054, LOC112019863, LOC111992015, LOC112021103, LOC112021650, LOC112006520, LOC112022173, LOC112022174, LOC111993962, LOC111993980, LOC112024536, LOC111995934, LOC112010786, LOC112032504, LOC112034778, LOC112034881, LOC112036036, LOC112036754, LOC112000032, LOC112014423, LOC111987397, LOC111987741, LOC111987749, LOC112037959, LOC112038896
5. a phosphatidylcholine + H2O => a phosphatidate + choline + H+ (EC 3.1.4.4; PHOSCHOL-RXN)
   enzyme: phosphatidylcholine cholineesterase, encoded by LOC111989288, LOC111989290, LOC112041165, LOC112004455, LOC112019437, LOC112019441, LOC112005366, LOC112020635, LOC112006006, LOC112021013, LOC112021234, LOC112022789, LOC112022796, LOC111994324, LOC111994327, LOC112008095, LOC112027037, LOC112029457, LOC111996413, LOC112031304, LOC111997574, LOC111997881, LOC112011614, LOC112011837, LOC111985303, LOC112036942, LOC112037062, LOC112037256, LOC112015094, LOC112038851, LOC112015347, LOC111988169, LOC112039018, LOC112002008

Genes (110): LOC112021899, LOC112023169, LOC112023496, LOC111994529, LOC111994570, LOC112009107, LOC111996128, LOC112011957, LOC112012805, LOC112014463, LOC111989092, LOC112004797, LOC112006443, LOC111995345, LOC112010220, LOC112011573, LOC112000659, LOC112037915, LOC111988892, LOC112017373, LOC112003877, LOC111990446, LOC112018476, LOC112004300, LOC112019863, LOC112006738, LOC112022173, LOC112022174, LOC112007576, LOC112008160, LOC112008161, LOC112008484, LOC111994819, LOC111995482, LOC112010107, LOC111997229, LOC112032692, LOC111984655, LOC112033223, LOC112011933, LOC112033345, LOC111984813, LOC112012518, LOC112034744, LOC112034747, LOC112034756, LOC112036217, LOC112013851, LOC112037713, LOC111987373, LOC112037959, LOC111988018, LOC112038903, LOC112016375, LOC111990606, LOC112005054, LOC111992015, LOC112021103, LOC112021650, LOC112006520, LOC111993962, LOC111993980, LOC112024536, LOC111995934, LOC112010786, LOC112032504, LOC112034778, LOC112034881, LOC112036036, LOC112036754, LOC112000032, LOC112014423, LOC111987397, LOC111987741, LOC111987749, LOC112038896, LOC111989288, LOC111989290, LOC112041165, LOC112004455, LOC112019437, LOC112019441, LOC112005366, LOC112020635, LOC112006006, LOC112021013, LOC112021234, LOC112022789, LOC112022796, LOC111994324, LOC111994327, LOC112008095, LOC112027037, LOC112029457, LOC111996413, LOC112031304, LOC111997574, LOC111997881, LOC112011614, LOC112011837, LOC111985303, LOC112036942, LOC112037062, LOC112037256, LOC112015094, LOC112038851, LOC112015347, LOC111988169, LOC112039018, LOC112002008

Identifier: LIPASYN-PWY
Synonyms: phospholipase pathway
Pathway class: Fatty Acid and Lipid Degradation; Metabolic Clusters
Evidence in the reference record: computational

Summary (from the reference record of this pathway):
Phospholipases hydrolyze phospholipids, and are ubiquitous in all organisms. In plants, at least four types of phospholipases have been reported including phospholipase A1 (PLA1), phospholipase A2 (PLA2), phospholipase C (PLC), and phospholipase D (PLD). PLAs are directly implicated in the removal of unusual fatty acids from phospholipids for their integration into triacylglycerol. PLAs are also involved in plant signal transduction, such as responding to auxin stimulation of growth, pathogen and elicitor (reviewed in[PMID 15130548]). PLCs hydrolyze phosphotidylinositol 4,5-bisphosphate (PIP2) to inositol 1,4,5-triphosphate and diacylglycerol, and are thus important in secondary messenger pathways[PMID 11377433]. Broad physiological activities have been postulated for PLDs, including plant responses to abscisic acid, ethylene, wounding, pathogen elicitation, seed germination, water loss, and nodulation[PMID 11706190]. PLA1 and PLA2 specifically hydrolyze the sn-1 and sn-2 acyl ester bond of phospholipids, respectively. In addition to PLA, phospholipase B (PLB) sequentially removes both sn-1 and sn-2 acyl groups of phospholipids.
